UDP-alpha-D-glucuronate biosynthesis in Methylorubrum populi BJ001

Class: Nucleotide-sugar biosynthesis. Proteins placed by automatic annotation (unreviewed entries).

Sub-pathway: UDP-alpha-D-glucuronate from UDP-alpha-D-glucose
Step 1 of 1: UDP-glucose 6-dehydrogenase (EC 1.1.1.22). Genes: Mpop_3217 (B1ZHQ0), Mpop_1839 (B1ZII2)
  UDP-alpha-D-glucose + 2 NAD(+) + H2O = UDP-alpha-D-glucuronate + 2 NADH + 3 H(+) [RHEA:23596]
